# Protein biosynthesis > ribosome biogenesis > small ribosomal subunit (SSU) > SSU proteome > component RPS2

Organism: Saccharum spontaneum
Source: MapMan bin assignment (PLAZA 5.0)

Genes assigned to this bin (7):
Sspon.02G0022460-1A, Sspon.02G0022460-1P, Sspon.02G0022460-2B, Sspon.02G0022460-2P, Sspon.02G0022460-3C, Sspon.02G0022460-3P, Sspon.02G0022460-4D

Identifier: 17.1.3.1.2
Parent bin: Protein biosynthesis > ribosome biogenesis > small ribosomal subunit (SSU) > SSU proteome
